Nanoparticle-mediated activation of receptor signaling
Bos taurus pathway, WikiPathways WP2643
This pathway was inferred from Homo sapiens pathway WP2643.gpml (WP2643_r137818) with a 100.0% conversion rate.
Classified as: signaling pathway; nanomaterial response pathway

Nanoparticle-mediated activation of receptor signaling. Several NP formulations were shown to interact with cellular receptors such as the EGFR and integrins, inducing cellular phenotypes such as proliferation, apoptosis, differentiation, and migration. In lung epithelial cells, NPs interact with both EGFR and integrins, leading to cell proliferation via activation of PI3K and AKT. NPs were shown to activate the EGFR, leading in parallel to apoptosis and proliferation, and oncogenic Ras mutations might influence these effects. Interestingly, while integrin-mediated activation of ERK was instrumental for proliferation, apoptosis was mediated via activation of JNK. In addition, NPs (PM2.5) are able to bind the EGFR to activate the MAPK signaling cascade. Activation of ERK leads to the expression and secretion of the epidermal growth factor amphiregulin, thus forming an autocrine loop, which might be instrumental for sustained inflammatory responses. Nanoparticles are depicted as red circles.


Proteins on this pathway have targeted assays available via the CPTAC Assay Portal.

Steps of the pathway (the order is not curated; it follows the arrows of the diagram):
1. nucleus leads to ROS
2. ROS leads to MAP2K1
3. ROS leads to MAPK11
4. ROS leads to MAPK8
5. ROS leads to [Apoptosis]
6. HRAS leads to RAF1
7. RAF1 leads to MAP2K1
8. PXN leads to SRC
9. SRC leads to PTK2
10. PTK2 leads to SOS1
11. PTK2 leads to PIK3CD
12. PTK2 leads to MAPK1
13. SOS1 leads to KRAS
14. PIK3CD leads to AKT3
15. AKT3 leads to [Proliferation]
16. MAPK1 leads to [Apoptosis]
17. MAPK1 leads to [Inflammation]
18. MAPK1 leads to [Proliferation]
19. [Inflammation] -- AREG
20. AREG leads to EGFR
21. ROS leads to ROS
22. MAP2K2 leads to MAPK1
23. MAPK10 leads to [Apoptosis]
24. MAPK14 leads to [Apoptosis]
25. FN1 leads to (ITGA1, ITGB1)
26. (ITGA1, ITGB1) leads to FN1
27. (ITGA1, ITGB1) leads to COL1A1
28. (ITGA1, ITGB1) leads to PIK3CD
29. (ITGA1, ITGB1) leads to ([Migration], [Angiogenesis], [Differentiation])
30. COL1A1 leads to (ITGA1, ITGB1)

Also drawn, without a connecting line: TLN1; GRB2; NRAS; MAPK12; MAPK9; MAPK13

Gene products (28): FN1, AREG, COL1A1, ITGA1, HRAS, EGFR, NRAS, KRAS, RAF1, MAP2K1, MAP2K2, MAPK1, MAPK8, MAPK9, MAPK10, MAPK12, MAPK13, MAPK14, MAPK11, ITGB1, TLN1, PXN, SRC, PTK2, SOS1, GRB2, PIK3CD, AKT3

Small molecules: ROS (Wikidata Q424361)

Linked pathways: Apoptosis; Proliferation; Inflammation; Migration; Angiogenesis; Differentiation
Diagram labels: Integrin; Endocytosis of NP; NP-induced extracellular ROS production; Receptor-mediated NP uptake; Autocrine loop
References:
- Rauch J et al. (2013) Big signals from small particles: regulation of cell signaling pathways by nanoparticles. Chem Rev. PMID 23428231